Protein export - Paenibacillus rhizovicinus
KEGG pathway prz03060
Organism: Paenibacillus rhizovicinus (Prokaryotes > Bacteria > Bacilli > Paenibacillus)
The steps and any description are KEGG's general ones. This genome's genes are matched to them by orthology.
Class: Genetic Information Processing > Folding, sorting and degradation

Genes
ffs (GZH47_14930): signal recognition particle 4.5S RNA [K01983]
secA (GZH47_18535): preprotein translocase subunit SecA [K03070; EC 7.4.2.8]
secD (GZH47_27665): preprotein translocase subunit SecD [K03072]
secE (GZH47_18790): preprotein translocase subunit SecE [K03073]
secF (GZH47_27670): preprotein translocase subunit SecF [K03074]
secG (GZH47_14670): preprotein translocase subunit SecG [K03075]
secY (GZH47_18965): preprotein translocase subunit SecY [K03076]
lepB (GZH47_03490): signal peptidase I [K03100; EC 3.4.21.89]
lepB (GZH47_04035): signal peptidase I [K03100; EC 3.4.21.89]
lepB (GZH47_09035): signal peptidase I [K03100; EC 3.4.21.89]
lepB (GZH47_12230): signal peptidase I [K03100; EC 3.4.21.89]
lepB (GZH47_12750): signal peptidase I [K03100; EC 3.4.21.89]
lepB (GZH47_16780): signal peptidase I [K03100; EC 3.4.21.89]
lspA (GZH47_01610): signal peptidase II [K03101; EC 3.4.23.36]
lspA (GZH47_05515): signal peptidase II [K03101; EC 3.4.23.36]
ffh (GZH47_04065): signal recognition particle protein [K03106; EC 3.6.5.4]
ftsY (GZH47_04075): signal recognition particle-docking protein FtsY [K03110]
tatC (GZH47_06180): sec-independent protein translocase protein TatC [K03118]
tatC (GZH47_19430): sec-independent protein translocase protein TatC [K03118]
tatC (GZH47_20985): sec-independent protein translocase protein TatC [K03118]
yajC (GZH47_27635): preprotein translocase subunit YajC [K03210]
yidC (GZH47_16215): membrane protein insertase YidC [K03217]
yidC (GZH47_19880): membrane protein insertase YidC [K03217]
GZH47_12135: signal peptidase I [K13280; EC 3.4.21.89]
